Dimethylallyl diphosphate biosynthesis in Aquipseudomonas campi

Class: Isoprenoid biosynthesis. Proteins placed by automatic annotation (unreviewed entries).

Sub-pathway: dimethylallyl diphosphate from (2E)-4-hydroxy-3-methylbutenyl diphosphate
Step 1 of 1: 4-hydroxy-3-methylbut-2-enyl diphosphate reductase (EC 1.17.7.4). Genes: ispH (HNE05_14455, A0A6M8G6C7)
  isopentenyl diphosphate + 2 oxidized [2Fe-2S]-[ferredoxin] + H2O = (2E)-4-hydroxy-3-methylbut-2-enyl diphosphate + 2 reduced [2Fe-2S]-[ferredoxin] + 2 H(+) [RHEA:24488]
  dimethylallyl diphosphate + 2 oxidized [2Fe-2S]-[ferredoxin] + H2O = (2E)-4-hydroxy-3-methylbut-2-enyl diphosphate + 2 reduced [2Fe-2S]-[ferredoxin] + 2 H(+) [RHEA:24825]
